NADH dehydrogenase in Agarivorans gilvus WH0801

Genome GCF_001420915.1 (Gammaproteobacteria); 2 of 15 orthologous groups present.

- NuoL, Membrane H+-translocase/NADH:ubiquinone oxidoreductase subunit 5 (chain L)/Multisubunit Na+/H+ antiporter, MnhA subunit (COG1009; EC 7.1.1.2): AR383_RS00255 (WP_055731306.1, 931 aa)
- NuoI, Formate hydrogenlyase subunit 6/NADH:ubiquinone oxidoreductase 23 kD subunit (chain I) (COG1143; EC 7.1.1.2): AR383_RS01855 (WP_055731594.1, 101 aa), AR383_RS05575 (WP_055732255.1, 90 aa)
Not found in this genome: NuoB (COG0377), NuoD (COG0649), NuoK (COG0713), NuoA (COG0838), NuoJ (COG0839), NuoC (COG0852), NuoH (COG1005), NuoN (COG1007), NuoM (COG1008), NuoG (COG1034), NuoF (COG1894), NuoE (COG1905), NDUFA12 (COG3761)
